A KEGG organism pathway
Organism: Rubellicoccus peritrichatus (Prokaryotes > Bacteria > Verrucomicrobiota > Rubellicoccus)
Genes are placed on KEGG's reference pathway by orthology. The organism may not use every step.

## Genes
- rnc (RZN69_11610): ribonuclease III [K03685; EC 3.1.26.3]
- orn (RZN69_11295): oligoribonuclease [K13288; EC 3.1.-.-]

Name of this pathway: Ribosome biogenesis in eukaryotes - Rubellicoccus peritrichatus
KEGG pathway puo03008
Class: Genetic Information Processing > Translation
